photorespiration in Paragemmobacter aquarius
Subsystem of Gemmobacter-aquarius (paromita98/RECONSTRUCTION-OF-GENOME-SCALE-METABOLIC-MODEL), a genome-scale metabolic model of Paragemmobacter aquarius. It holds 6 reactions and 4 genes.

reaction | equation | compartment | EC | gene rule | PMID
Glycolate:NAD+ oxidoreductase | NAD + Glycolate => H+ + Glyoxalate + NADH | cytosol | 1.1.1.26 | NZ_CP028918_1_2861311_2860328 | -
L-Serine:glyoxylate aminotransferase | Glyoxalate + L-Serine <=> Glycine + Hydroxypyruvate | cytosol | 2.6.1.45 | NZ_CP028918_1_196178_195021 or NZ_CP028918_1_3342936_3344147 | -
5,10-Methylenetetrahydrofolate:glycine hydroxymethyltransferase | H2O + Glycine + 5-10-Methylenetetrahydrofolate <=> L-Serine + Tetrahydrofolate | cytosol | 2.1.2.1 | NZ_CP028918_1_2779116_2780372 | -
5,10-methylenetetrahydromethanopterin:glycine hydroxymethyltransferase | L-Serine + H4MPT => H2O + Glycine + 5,10-Methylenetetrahydromethanopterin | cytosol | 2.1.2.1 | NZ_CP028918_1_2779116_2780372 | -
D-Glycerate:NAD+ 2-oxidoreductase | NAD + Glycerate <=> H+ + NADH + Hydroxypyruvate | cytosol | 1.1.1.26 | - | -
ATP:(R)-glycerate 2-phosphotransferase | ATP + Glycerate => H+ + ADP + 2-Phospho-D-glycerate | cytosol | 2.7.1.165 | - | -